EMBL GEMs Mizugakiibacter sediminis skMP5: Histidine metabolism
Organism: Mizugakiibacter sediminis skMP5
17 reactions and 17 genes.
The model file names no subsystems; reactions are grouped by the subsystem or pathway that their identifiers have in BiGG, VMH, KEGG or MetaCyc, so a group may be only a fragment of its pathway.

1. Allantoate amidinohydrolase  reversible (ALLTAHr), EC 3.5.3.4
   Allantoate + H2O <-> (-)-Ureidoglycolate + Urea  (cytosol)

2. Phosphoribosylpyrophosphate synthetase (PRPPS), EC 2.7.6.1
   ATP + Alpha-D-Ribose 5-phosphate <-> AMP + H+ + 5-Phospho-alpha-D-ribose 1-diphosphate  (cytosol)
   Genes: WP_062535886.1 or WP_062537290.1

3. ATP phosphoribosyltransferase (ATPPRT), EC 2.4.2.17
   ATP + 5-Phospho-alpha-D-ribose 1-diphosphate -> Diphosphate + 1-(5-Phosphoribosyl)-ATP  (cytosol)
   Genes: WP_062538010.1

4. Phosphoribosyl-ATP pyrophosphatase (PRATPP), EC 3.6.1.31
   H2O + 1-(5-Phosphoribosyl)-ATP -> H+ + Diphosphate + 1-(5-Phosphoribosyl)-AMP  (cytosol)
   Genes: WP_062538016.1

5. Phosphoribosyl-AMP cyclohydrolase (PRAMPC), EC 3.5.4.19
   H2O + 1-(5-Phosphoribosyl)-AMP -> 1-(5-Phosphoribosyl)-5-[(5-phosphoribosylamino)methylideneamino]imidazole-4-carboxamide  (cytosol)
   Genes: WP_062538016.1

6. 1-(5-phosphoribosyl)-5-[(5-phosphoribosylamino)methylideneamino)imidazole-4-carboxamide isomerase (PRMICI), EC 5.3.1.16
   1-(5-Phosphoribosyl)-5-[(5-phosphoribosylamino)methylideneamino]imidazole-4-carboxamide <-> 5-[(5-phospho-1-deoxyribulos-1-ylamino)methylideneamino]-1-(5-phosphoribosyl)imidazole-4-carboxamide  (cytosol)
   Genes: WP_062538014.1

7. Imidazole-glycerol-3-phosphate synthase (IG3PS), EC 4.1.3.-
   L-Glutamine + 5-[(5-phospho-1-deoxyribulos-1-ylamino)methylideneamino]-1-(5-phosphoribosyl)imidazole-4-carboxamide -> 5-Amino-1-(5-Phospho-D-ribosyl)imidazole-4-carboxamide + D-erythro-1-(Imidazol-4-yl)glycerol 3-phosphate + L-Glutamate + H+  (cytosol)
   Genes: WP_062538013.1 and WP_062538015.1

8. Imidazoleglycerol-phosphate dehydratase (IGPDH), EC 4.2.1.19
   D-erythro-1-(Imidazol-4-yl)glycerol 3-phosphate -> H2O + 3-(Imidazol-4-yl)-2-oxopropyl phosphate  (cytosol)
   Genes: WP_082306697.1

9. Histidinol-phosphate transaminase (HSTPT), EC 2.6.1.9
   L-Glutamate + 3-(Imidazol-4-yl)-2-oxopropyl phosphate -> 2-Oxoglutarate + L-Histidinol phosphate  (cytosol)
   Genes: WP_062537543.1 or WP_062538012.1

10. Histidinol-phosphatase (HISTP), EC 3.1.3.15
   H2O + L-Histidinol phosphate -> L-Histidinol + Phosphate  (cytosol)
   Genes: WP_082306697.1

11. Histidinol dehydrogenase (HISTD), EC 1.1.1.23
   H2O + L-Histidinol + 2 NAD+ -> 3 H+ + L-Histidine + 2 NADH  (cytosol)
   Genes: WP_062538011.1

12. Histidase r (HISDr), EC 4.3.1.3
   L-Histidine -> Ammonium + Urocanate  (cytosol)
   Genes: WP_062538008.1

13. Urocanase (URCN), EC 4.2.1.49
   H2O + Urocanate -> 4-Imidazolone-5-propanoate  (cytosol)
   Genes: WP_062536161.1

14. Imidazolonepropionase (IZPN), EC 3.5.2.7
   H2O + 4-Imidazolone-5-propanoate -> H+ + N-Formimidoyl-L-glutamate  (cytosol)
   Genes: WP_062536182.1 or WP_062538044.1

15. Formimidoylglutamase (FGLU), EC 3.5.3.8
   H+ + H2O + N-Formimidoyl-L-glutamate -> L-Glutamate + Formamide  (cytosol)

16. FORGLUIH, EC 3.5.3.13
   2 H+ + H2O + N-Formimidoyl-L-glutamate -> Ammonia + N-Formyl-L-glutamate  (cytosol)
   Genes: WP_062536180.1

17. N-Formyl-L-glutamate amidohydrolase (NFORGLUAH), EC 3.5.1.68
   H2O + N-Formyl-L-glutamate -> Formate + L-Glutamate + 2 H+  (cytosol)
   Genes: WP_062535949.1